A KEGG organism pathway
Organism: Segniliparus rotundus (Prokaryotes > Bacteria > Actinomycetota > Segniliparus)
The steps and any description are KEGG's general ones. This genome's genes are matched to them by orthology.

Reaction sequence 1:
(1) D-Glucose 1-phosphate => dTDP-glucose. dTTP + D-Glucose 1-phosphate <=> Diphosphate + dTDP-glucose (R02328, EC 2.7.7.24). Catalysed by glucose-1-phosphate thymidylyltransferase: Srot_2263.
(2) dTDP-glucose => dTDP-4-oxo-6-deoxy-D-glucose. dTDP-glucose <=> dTDP-4-oxo-6-deoxy-D-glucose + H2O (R06513, EC 4.2.1.46). Catalysed by dTDP-glucose 4,6-dehydratase: Srot_2264.
(3) dTDP-4-oxo-6-deoxy-D-glucose <=> dTDP-4-dehydro-beta-L-rhamnose (R06514, EC 5.1.3.13). Catalysed by dTDP-4-dehydrorhamnose 3,5-epimerase: Srot_2262.
(4) dTDP-4-dehydro-beta-L-rhamnose => dTDP-L-rhamnose. dTDP-L-rhamnose + NADP+ <=> dTDP-4-dehydro-beta-L-rhamnose + NADPH + H+ (R02777, EC 1.1.1.133). Catalysed by dTDP-4-dehydrorhamnose reductase: Srot_2675.

Further reactions:
D-Glucose 6-phosphate <=> 1D-myo-Inositol 3-phosphate (R07324, EC 5.5.1.4). Catalysed by myo-inositol-1-phosphate synthase: Srot_0275.
1D-myo-Inositol 3-phosphate => myo-Inositol. 1D-myo-Inositol 3-phosphate + H2O <=> myo-Inositol + Orthophosphate (R01187, EC 3.1.3.25). Catalysed by myo-inositol-1(or 4)-monophosphatase: Srot_0963, Srot_1953.

The pathway described above: Streptomycin biosynthesis - Segniliparus rotundus
KEGG pathway srt00521
Class: Metabolism > Biosynthesis of other secondary metabolites

Modules complete in this genome:
dTDP-L-Rha biosynthesis, Glc-1P => dTDP-L-Rha (M00793)
